# Glyoxylate and dicarboxylate metabolism - Staphylococcus auricularis
KEGG pathway saul00630
Organism: Staphylococcus auricularis (Prokaryotes > Bacteria > Bacilli > Staphylococcus)
The steps and any description are KEGG's general ones. This genome's genes are matched to them by orthology.
Class: Metabolism > Carbohydrate metabolism

Reactions
Acetyl-CoA => Acetoacetyl-CoA. 2 Acetyl-CoA <=> CoA + Acetoacetyl-CoA (R00238, EC 2.3.1.9). Catalysed by acetyl-CoA C-acetyltransferase: I6G39_01940, I6G39_09940.
2-Phosphoglycolate => Glycolate. 2-Phosphoglycolate + H2O <=> Glycolate + Orthophosphate (R01334, EC 3.1.3.18). Catalysed by phosphoglycolate phosphatase: I6G39_01855.
Hydrogen peroxide => Oxygen. 2 Hydrogen peroxide <=> Oxygen + 2 H2O (R00009, EC 1.11.1.6). Catalysed by catalase: I6G39_01100.
Glycine => L-Serine. 5,10-Methylenetetrahydrofolate + Glycine + H2O <=> Tetrahydrofolate + L-Serine (R00945, EC 2.1.2.1). Catalysed by glycine hydroxymethyltransferase: I6G39_03435.
Hydroxypyruvate => D-Glycerate. D-Glycerate + NAD+ <=> Hydroxypyruvate + NADH + H+ (R01388, EC 1.1.1.26). Catalysed by glyoxylate reductase: I6G39_08595.
Glycine => Ammonia. Glycine + Tetrahydrofolate + NAD+ <=> 5,10-Methylenetetrahydrofolate + Ammonia + CO2 + NADH + H+ (R01221, EC 1.4.1.27). Catalysed by glycine cleavage system P protein (glycine dehydrogenase) subunit 1: gcvPA (I6G39_05875); glycine cleavage system P protein (glycine dehydrogenase) subunit 2: gcvPB (I6G39_05880); dihydrolipoyl dehydrogenase: lpdA (I6G39_05960), lpdA (I6G39_07785); glycine cleavage system T protein (aminomethyltransferase): gcvT (I6G39_05870); glycine cleavage system H protein: gcvH (I6G39_08760).
Acetyl-CoA + Oxaloacetate <=> Citrate. Citrate + CoA <=> Acetyl-CoA + H2O + Oxaloacetate (R00351, EC 2.3.3.5). Catalysed by 2-methylcitrate synthase: I6G39_05165.
Citrate <=> cis-Aconitate. Citrate <=> cis-Aconitate + H2O (R01325, EC 4.2.1.3). Catalysed by aconitate hydratase A / 2-methylisocitrate dehydratase: acnA (I6G39_06685).
cis-Aconitate <=> Isocitrate. Isocitrate <=> cis-Aconitate + H2O (R01900, EC 4.2.1.3). Catalysed by aconitate hydratase A / 2-methylisocitrate dehydratase: acnA.
Formate <=> CO2. Formate + NAD+ <=> H+ + CO2 + NADH (R00519, EC 1.17.1.9). Catalysed by formate dehydrogenase: I6G39_09540; formate dehydrogenase major subunit: fdhF (I6G39_02630).
Glycolate <=> Glyoxylate. Glycolate + NAD+ <=> Glyoxylate + NADH + H+ (R00717, EC 1.1.1.26). Catalysed by glyoxylate reductase: I6G39_08595.
L-Glutamate => L-Glutamine. ATP + L-Glutamate + Ammonia <=> ADP + Orthophosphate + L-Glutamine (R00253, EC 6.3.1.2). Catalysed by glutamine synthetase: glnA (I6G39_06860).
D-Glycerate => 2-Phospho-D-glycerate. D-Glycerate + ATP <=> 2-Phospho-D-glycerate + ADP (R08572, EC 2.7.1.165). Catalysed by glycerate 2-kinase: I6G39_02260, I6G39_09075.
Acetate => Acetyl-CoA. ATP + Acetate + CoA <=> AMP + Diphosphate + Acetyl-CoA (R00235, EC 6.2.1.1). Catalysed by acetyl-CoA synthetase: acsA (I6G39_04985), I6G39_10295.

Modules complete in this genome
Glycine cleavage system (M00621)
